Glutathione metabolism in Vagococcus vulneris
Subsystem of 1977869.3 (emmamglass/ProbioticsAndWomensHealth), a genome-scale metabolic model of Vagococcus vulneris. It holds 5 reactions and 5 genes.
The model file names no subsystems; reactions are grouped by the subsystem or pathway that their identifiers have in BiGG, VMH, KEGG or MetaCyc, so a group may be only a fragment of its pathway.
The model names genes by KEGG entries, such as tav:G4V39_07670. These are probably homologs, not this organism's own genes.

reaction | equation | compartment | EC | gene rule | PMID
Cytosol Aminopeptidase | R-S-Cysteinylglycine + H2O <=> R-S-Alanine + Glycine | cytosol | 3.4.11.1, 3.4.11.2, 3.4.11.23 | tav:G4V39_07670 | -
L-cysteinylglycine dipeptidase | Cys-Gly + H2O <=> Glycine + L-Cysteine | cytosol | 3.4.11.1, 3.4.11.2, 3.4.11.23 | tav:G4V39_07670 | -
Gamma-Glutamylcysteine Synthetase | ATP + L-Glutamate + L-Cysteine => gamma-Glutamylcysteine + ADP + Phosphate + H+ | cytosol | 6.3.2.2 | vpi:BW732_07550 or vpi:BW732_00885 | -
GLUTATHIONE PEROXIDASE 6 | H2O2 + 2 GSH => 2 H2O + Oxidized glutathione | cytosol | 1.11.1.9 | ess:ATZ33_10675 | -
Glutathione Reductase (Nadph) | NADPH + H+ + Oxidized glutathione <=> NADP + 2 GSH | cytosol | 1.6.4.2, 1.8.1.7 | vpi:BW732_05245 | -